Organism: Chlamydomonas reinhardtii
Source: MapMan bin assignment (MapMan 3, JGI v5.5)

Subgroup 1 (1):
- CHLRE_06g300800v5 (uncharacterized protein)

MapMan bin: protein > synthesis > ribosomal protein > unknown > large subunit > L27;protein > synthesis
Parent bin: protein > synthesis > ribosomal protein > unknown > large subunit > L27;protein
Child terms with annotated genes: protein > synthesis > ribosomal protein > unknown > large subunit > L27;protein > synthesis > ribosomal protein (1)
